# Cell cycle organisation > DNA replication > preinitiation > DNA topoisomerase (TOP1)

Organism: Trochodendron aralioides
Source: MapMan bin assignment (PLAZA 5.0)

Genes assigned to this bin (2):
- TAR627G0024
- TAR629G2970

Identifier: 13.2.1.5
Parent bin: Cell cycle organisation > DNA replication > preinitiation
